Organism: Paucilactobacillus wasatchensis. Proteins placed by automatic annotation (unreviewed entries).

Member: tRNA (guanine(46)-N(7))-methyltransferase (EC 2.1.1.33). Genes: trmB (WDC_0269, A0A0D1A8U0)
  guanosine(46) in tRNA + S-adenosyl-L-methionine = N(7)-methylguanosine(46) in tRNA + S-adenosyl-L-homocysteine [RHEA:42708]

Pathway: N(7)-methylguanine-tRNA biosynthesis (trna modification) in Paucilactobacillus wasatchensis.
